Pathway: Bacterial secretion system - Streptococcus infantarius subsp. infantarius
KEGG pathway sif03070
Organism: Streptococcus infantarius subsp. infantarius (Prokaryotes > Bacteria > Bacilli > Streptococcus)
Genes are placed on KEGG's reference pathway by orthology. The organism may not use every step.
Class: Environmental Information Processing > Membrane transport

[Genes]
secA (Sinf_1616): translocase binding subunit (secA) [K03070; EC 7.4.2.8]
secE (Sinf_0137): preprotein translocase subunit SecE [K03073]
secG (Sinf_1436): preprotein translocase subunit SecG [K03075]
secY (Sinf_0066): preprotein translocase subunit SecY [K03076]
ffh (Sinf_0895): signal recognition particle protein [K03106; EC 3.6.5.4]
ftsY (Sinf_1395): fused signal recognition particle receptor [K03110]
Sinf_1793: TraG protein [K03205; EC 7.4.2.8]
yajC (Sinf_0210): preprotein translocase subunit YajC [K03210]
